# Coenzyme metabolism > chlorophyll metabolism

Organism: Cenchrus purpureus
Source: MapMan bin assignment (PLAZA 5.0)

Coenzyme metabolism > chlorophyll metabolism > chlorophyll biosynthesis (36):
- GWHGAORA002249
- GWHGAORA005334
- GWHGAORA008238
- GWHGAORA011693
- GWHGAORA015595
- GWHGAORA018461
- GWHGAORA018470
- GWHGAORA020196
- GWHGAORA020213
- GWHGAORA020730
- GWHGAORA021655
- GWHGAORA023819
- GWHGAORA025253
- GWHGAORA025439
- GWHGAORA027404
- GWHGAORA027546
- GWHGAORA030085
- GWHGAORA032996
- GWHGAORA036355
- GWHGAORA040080
- GWHGAORA041993
- GWHGAORA042318
- GWHGAORA046291
- GWHGAORA050427
- GWHGAORA050812
- GWHGAORA052148
- GWHGAORA053790
- GWHGAORA055165
- GWHGAORA055839
- GWHGAORA055973
- GWHGAORA058572
- GWHGAORA059250
- GWHGAORA060719
- GWHGAORA062849
- GWHGAORA063632
- GWHGAORA064626

Coenzyme metabolism > chlorophyll metabolism > chlorophyll catabolism (25):
GWHGAORA047534, GWHGAORA017864, GWHGAORA063367, GWHGAORA054442, GWHGAORA026227, GWHGAORA019026, GWHGAORA034264, GWHGAORA040691, GWHGAORA008757, GWHGAORA051586, GWHGAORA017847, GWHGAORA037976, GWHGAORA018040, GWHGAORA048358, GWHGAORA018054, GWHGAORA021059, GWHGAORA063749, GWHGAORA002278, GWHGAORA002238, GWHGAORA007162, GWHGAORA020828, GWHGAORA052569, GWHGAORA021085, GWHGAORA003010, GWHGAORA007440

Coenzyme metabolism > chlorophyll metabolism > chlorophyll homeostasis (2):
GWHGAORA022282, GWHGAORA062324

Identifier: 7.13
Parent bin: Coenzyme metabolism
Child terms with annotated genes: Coenzyme metabolism > chlorophyll metabolism > chlorophyll biosynthesis (36); Coenzyme metabolism > chlorophyll metabolism > chlorophyll catabolism (25); Coenzyme metabolism > chlorophyll metabolism > chlorophyll homeostasis (2)
